IL-6-type cytokine receptor ligand interactions

Organism: Mus musculus
Source: Reactome R-MMU-6788467

Inferred computationally, by protein orthology, from the curated human pathway; names of forms and residue numbers follow that pathway's proteins.

PMID: 9716487, 12773095

Part of: Interleukin-6 family signaling

Steps (the source gives no order; links and order are inferred where one step's product is used by another):

1. gp130:JAKs bind CNTFR
Reaction: CNTF:CNTFR,CRLF1:CLCF1:CNTFR + IL6ST:JAK1, JAK2, (TYK2) -> CNTF:CNTFR,CRLF1:CLCF1:CNTFR:IL6ST:JAK1, JAK2, (TYK2)
Location: plasma membrane
Where:
  CNTF:CNTFR,CRLF1:CLCF1:CNTFR = any of CNTF:CNTFR, CNTFR:CRLF1:CLCF1
  CNTF:CNTFR = complex of CNTFR, CNTF
  CNTFR:CRLF1:CLCF1 = complex of CNTFR, CRLF1:CLCF1
  CRLF1:CLCF1 = complex of CRLF1, CLCF1
  IL6ST:JAK1, JAK2, (TYK2) = complex of IL6ST, JAK1, JAK2, (TYK2)
  JAK1, JAK2, (TYK2) = any of JAK1, JAK2, TYK2
  CNTF:CNTFR,CRLF1:CLCF1:CNTFR:IL6ST:JAK1, JAK2, (TYK2) = complex of CNTF:CNTFR,CRLF1:CLCF1:CNTFR, IL6ST:JAK1, JAK2, (TYK2)
PMID: 12707266, 7852997, 9143707, 8552649
Followed by: step 7

2. IL11 binds IL11RA
Reaction: Il11ra1 [plasma membrane] + IL11 [extracellular region] -> IL11RA:IL11 [plasma membrane]
Where:
  IL11RA:IL11 = complex of Il11ra1, IL11
PMID: 7957045, 7670098, 9560294, 8360477
Followed by: step 3

3. IL11:IL11RA binds IL6ST:JAK1,JAK2,(TYK2)
Reaction: IL11RA:IL11 + IL6ST:JAK1, JAK2, (TYK2) -> IL6RA:IL6:IL6RB:JAKs
Location: plasma membrane
Where:
  IL6RA:IL6:IL6RB:JAKs = complex of IL11RA:IL11, IL6ST:JAK1, JAK2, (TYK2)
PMID: 7957045, 8637716

4. JAKs bind LIFR
Reaction: JAK1, JAK2, (TYK2) [cytosol] + LIFR [plasma membrane] -> JAKs:LIFR [plasma membrane]
Where:
  JAKs:LIFR = complex of JAK1, JAK2, (TYK2), LIFR
PMID: 8272873, 10586060
Followed by: step 5, step 6, step 7

5. LIF binds LIFR
Reaction: JAKs:LIFR [plasma membrane] + LIF [extracellular region] -> LIF:LIFR:JAKs [plasma membrane]
Where:
  LIF:LIFR:JAKs = complex of JAKs:LIFR, LIF
PMID: 3127201, 1457124, 12410313, 1566332, 12601009, 15519241, 9334309

6. CTF1 binds LIFR:JAKs
Reaction: JAKs:LIFR [plasma membrane] + CTF1 [extracellular region] -> CTF1:LIFR:JAKs [plasma membrane]
Where:
  CTF1:LIFR:JAKs = complex of JAKs:LIFR, CTF1
PMID: 7738033, 10583628, 11834704, 7862649

7. LIFR:JAKs bind gp130:JAKs:CNTFR
Reaction: JAKs:LIFR + CNTF:CNTFR,CRLF1:CLCF1:CNTFR:IL6ST:JAK1, JAK2, (TYK2) -> CNTF:CNTFR,CRLF1:CLCF1:CNTFR:gp130:JAKs:LIFR:JAKs
Location: plasma membrane
Where:
  CNTF:CNTFR,CRLF1:CLCF1:CNTFR:gp130:JAKs:LIFR:JAKs = complex of JAKs:LIFR, CNTF:CNTFR,CRLF1:CLCF1:CNTFR:IL6ST:JAK1, JAK2, (TYK2)
PMID: 11943154, 21715184, 8390097, 9238703, 16051226

8. CRLF1 binds CLCF1
Reaction: CRLF1 + CLCF1 -> CRLF1:CLCF1
Location: extracellular region
PMID: 10966616, 15450249
Followed by: step 9

9. CRLF1:CLCF1 binds CNTRF
Reaction: CNTFR [plasma membrane] + CRLF1:CLCF1 [extracellular region] -> CNTFR:CRLF1:CLCF1 [plasma membrane]
PMID: 11294841, 10966616, 21715184, 7852997, 18246092, 8552649

10. CNTF binds CNTFR complex
Reaction: CNTFR [plasma membrane] + CNTF [extracellular region] -> CNTF:CNTFR [plasma membrane]
PMID: 7852997, 8627290, 10812968

11. OSM binds LIFR:JAKs,OSMR:JAKs
Reaction: LIFR:JAKs,OSMR:JAKs [plasma membrane] + OSM [extracellular region] -> OSM:OSMR,LIFR [plasma membrane]
Where:
  LIFR:JAKs,OSMR:JAKs = any of JAKs:LIFR, JAKs:OSMR
  JAKs:OSMR = complex of OSMR, JAK1, JAK2, (TYK2)
  OSM:OSMR,LIFR = complex of LIFR:JAKs,OSMR:JAKs, OSM
PMID: 2779549, 15450253, 12811586, 8119965, 3117884, 10579456

12. JAKs bind OSMR
Reaction: OSMR [plasma membrane] + JAK1, JAK2, (TYK2) [cytosol] -> JAKs:OSMR [plasma membrane]
PMID: 8272873, 10586060

13. IL31:IL31RA:JAK1 binds OSMR:JAK1
Reaction: IL31:IL31RA:JAK1 + OSMR:JAK1 -> IL31:IL31RA:JAK1:OSMR:JAK1
Location: plasma membrane
Where:
  IL31:IL31RA:JAK1 = complex of IL31RA:JAK1, IL31
  IL31RA:JAK1 = complex of JAK1, IL31RA
  OSMR:JAK1 = complex of JAK1, OSMR
  IL31:IL31RA:JAK1:OSMR:JAK1 = complex of IL31:IL31RA:JAK1, OSMR:JAK1
PMID: 19920145, 15627637, 26306032

14. OSM,LIF,CTF1 receptor complex binds gp130
Reaction: IL6ST + LIF,OSM,CTF1 receptor complex -> LIF,OSM receptor complex:gp130
Location: plasma membrane
Where:
  LIF,OSM,CTF1 receptor complex = any of LIF:LIFR:JAKs, OSM:OSMR,LIFR, CTF1:LIFR:JAKs
  LIF,OSM receptor complex:gp130 = complex of IL6ST, LIF,OSM,CTF1 receptor complex
PMID: 2779549, 15519241

Genes (17): Clcf1, Cntf, Cntfr, Crlf1, Ctf1, Il11, Il11ra1, Il31, Il31ra, Il6st, Jak1, Jak2, Lif, Lifr, Osm, Osmr, Tyk2